Protein biosynthesis > aminoacyl-tRNA synthetase activities > aspartate-tRNA ligase
Eucalyptus grandis, MapMan bin assignment (PLAZA 5.0)

Identifier: 17.2.4
Parent bin: Protein biosynthesis > aminoacyl-tRNA synthetase activities

Genes assigned to this bin (3):
- LOC104438360 (aspartate--tRNA ligase 2, cytoplasmic)
- LOC104419807 (aspartate--tRNA ligase, chloroplastic/mitochondrial)
- LOC104425631 (aspartate--tRNA ligase 2, cytoplasmic)
